aerobic respiration I (cytochrome c) in Ectocarpus crouaniorum
Subsystem of 16bestgem Ectocarpus crouaniorum 2c MALE, a genome-scale metabolic model of Ectocarpus crouaniorum. It holds 4 reactions and 57 genes.

- a ubiquinol [cytosol] + 2 an oxidized c-type cytochrome [extracellular] => 2 H+ [extracellular] + a ubiquinone [cytosol] + 2 a reduced c-type cytochrome [extracellular]. 1.10.2.2-RXN, encoded by (E_crouaniorum_2c_M_contig16_3394_1) or (E_crouaniorum_2c_M_contig24_7324_1) or (E_crouaniorum_2c_M_contig19_4731_1) or (E_crouaniorum_2c_M_contig16_3390_1) or (E_crouaniorum_2c_M_contig34_10343_1) or (E_crouaniorum_2c_M_contig3_9057_1) or (E_crouaniorum_2c_M_contig185_4513_1 and E_crouaniorum_2c_M_contig185_4512_1 and E_crouaniorum_2c_M_contig117_1849_1) or (E_crouaniorum_2c_M_contig47_13439_1) or (E_crouaniorum_2c_M_contig185_4512_1) or (E_crouaniorum_2c_M_contig51_14587_1).
- 8 H+ [cytosol] + dioxygen [cytosol] + 4 a reduced c-type cytochrome [extracellular] => 4 H+ [extracellular] + 2 H2O [cytosol] + 4 an oxidized c-type cytochrome [extracellular]. CYTOCHROME-C-OXIDASE-RXN, encoded by (E_crouaniorum_2c_M_contig117_1857_1) or (E_crouaniorum_2c_M_contig46_13270_1) or (E_crouaniorum_2c_M_contig5_14014_1) or (E_crouaniorum_2c_M_contig117_1848_1) or (E_crouaniorum_2c_M_contig19_4777_1) or (E_crouaniorum_2c_M_contig34_10282_1) or (E_crouaniorum_2c_M_contig34_10282_1 and E_crouaniorum_2c_M_contig117_1848_1) or (E_crouaniorum_2c_M_contig117_1856_1).
- NADH [cytosol] + a ubiquinone [cytosol] + 5 H+ [cytosol] <=> 4 H+ [extracellular] + NAD+ [cytosol] + a ubiquinol [cytosol]. NADH dehydrogenase (ubiquinone), encoded by (E_crouaniorum_2c_M_contig22_6434_1) or (E_crouaniorum_2c_M_contig41_12363_1) or (E_crouaniorum_2c_M_contig39_11515_1) or (E_crouaniorum_2c_M_contig117_1847_1) or (E_crouaniorum_2c_M_contig16_3476_1) or (E_crouaniorum_2c_M_contig117_1852_1) or (E_crouaniorum_2c_M_contig19_4761_1) or (E_crouaniorum_2c_M_contig15_3177_1) or (E_crouaniorum_2c_M_contig4_11654_1) or (E_crouaniorum_2c_M_contig37_11233_1) or (E_crouaniorum_2c_M_contig12_2157_1) or (E_crouaniorum_2c_M_contig5_13742_1) or (E_crouaniorum_2c_M_contig12_2132_1) or (E_crouaniorum_2c_M_contig24_7220_1) or (E_crouaniorum_2c_M_contig6_15601_1) or (E_crouaniorum_2c_M_contig7_16151_1) or (E_crouaniorum_2c_M_contig3_8833_1) or (E_crouaniorum_2c_M_contig42_12646_1) or (E_crouaniorum_2c_M_contig4_12096_1) or (E_crouaniorum_2c_M_contig17_3967_1) or (E_crouaniorum_2c_M_contig19_4618_1) or (E_crouaniorum_2c_M_contig21_6297_1) or (E_crouaniorum_2c_M_contig11_1425_1) or (E_crouaniorum_2c_M_contig11_1586_1) or (E_crouaniorum_2c_M_contig30_9530_1) or (E_crouaniorum_2c_M_contig5_14094_1) or (E_crouaniorum_2c_M_contig4_11654_1 and E_crouaniorum_2c_M_contig42_12698_1 and E_crouaniorum_2c_M_contig3_8833_1) or (E_crouaniorum_2c_M_contig13_2277_1) or (E_crouaniorum_2c_M_contig42_12698_1) or (E_crouaniorum_2c_M_contig23_7071_1) or (E_crouaniorum_2c_M_contig28_8331_1) or (E_crouaniorum_2c_M_contig55_14954_1) or (E_crouaniorum_2c_M_contig59_15127_1) or (E_crouaniorum_2c_M_contig1_672_1) or (E_crouaniorum_2c_M_contig34_10513_1).
- a ubiquinone + succinate => a ubiquinol + fumarate in the cytosol. succinate dehydrogenase (ubiquinone), encoded by (E_crouaniorum_2c_M_contig2_5692_1) or (E_crouaniorum_2c_M_contig16_3346_1) or (E_crouaniorum_2c_M_contig19_4624_1) or (E_crouaniorum_2c_M_contig36_10946_1) or (E_crouaniorum_2c_M_contig5_13724_1).

Genes: E_crouaniorum_2c_M_contig16_3394_1, E_crouaniorum_2c_M_contig24_7324_1, E_crouaniorum_2c_M_contig19_4731_1, E_crouaniorum_2c_M_contig16_3390_1, E_crouaniorum_2c_M_contig34_10343_1, E_crouaniorum_2c_M_contig3_9057_1, E_crouaniorum_2c_M_contig185_4513_1, E_crouaniorum_2c_M_contig185_4512_1, E_crouaniorum_2c_M_contig117_1849_1, E_crouaniorum_2c_M_contig47_13439_1, E_crouaniorum_2c_M_contig51_14587_1, E_crouaniorum_2c_M_contig117_1857_1, E_crouaniorum_2c_M_contig46_13270_1, E_crouaniorum_2c_M_contig5_14014_1, E_crouaniorum_2c_M_contig117_1848_1, E_crouaniorum_2c_M_contig19_4777_1, E_crouaniorum_2c_M_contig34_10282_1, E_crouaniorum_2c_M_contig117_1856_1, E_crouaniorum_2c_M_contig22_6434_1, E_crouaniorum_2c_M_contig41_12363_1, E_crouaniorum_2c_M_contig39_11515_1, E_crouaniorum_2c_M_contig117_1847_1, E_crouaniorum_2c_M_contig16_3476_1, E_crouaniorum_2c_M_contig117_1852_1, E_crouaniorum_2c_M_contig19_4761_1, E_crouaniorum_2c_M_contig15_3177_1, E_crouaniorum_2c_M_contig4_11654_1, E_crouaniorum_2c_M_contig37_11233_1, E_crouaniorum_2c_M_contig12_2157_1, E_crouaniorum_2c_M_contig5_13742_1, E_crouaniorum_2c_M_contig12_2132_1, E_crouaniorum_2c_M_contig24_7220_1, E_crouaniorum_2c_M_contig6_15601_1, E_crouaniorum_2c_M_contig7_16151_1, E_crouaniorum_2c_M_contig3_8833_1, E_crouaniorum_2c_M_contig42_12646_1, E_crouaniorum_2c_M_contig4_12096_1, E_crouaniorum_2c_M_contig17_3967_1, E_crouaniorum_2c_M_contig19_4618_1, E_crouaniorum_2c_M_contig21_6297_1, E_crouaniorum_2c_M_contig11_1425_1, E_crouaniorum_2c_M_contig11_1586_1, E_crouaniorum_2c_M_contig30_9530_1, E_crouaniorum_2c_M_contig5_14094_1, E_crouaniorum_2c_M_contig42_12698_1, E_crouaniorum_2c_M_contig13_2277_1, E_crouaniorum_2c_M_contig23_7071_1, E_crouaniorum_2c_M_contig28_8331_1, E_crouaniorum_2c_M_contig55_14954_1, E_crouaniorum_2c_M_contig59_15127_1, E_crouaniorum_2c_M_contig1_672_1, E_crouaniorum_2c_M_contig34_10513_1, E_crouaniorum_2c_M_contig2_5692_1, E_crouaniorum_2c_M_contig16_3346_1, E_crouaniorum_2c_M_contig19_4624_1, E_crouaniorum_2c_M_contig36_10946_1, E_crouaniorum_2c_M_contig5_13724_1